MapMan bin: Cell cycle organisation > cytokinesis > cell-plate formation > SNARE cell-plate vesicle fusion complex > Qc-SNARE component SYP71
Species: Selaginella moellendorffii
Database: MapMan bin assignment (PLAZA 5.0)
Identifier: 13.4.2.3.3
Parent bin: Cell cycle organisation > cytokinesis > cell-plate formation > SNARE cell-plate vesicle fusion complex

Genes assigned to this bin (2):
- SMO116G0080
- SMO234G0034
